7,8-dihydroneopterin triphosphate biosynthesis in Zhengella mangrovi

Class: Cofactor biosynthesis. Proteins placed by automatic annotation (unreviewed entries).

Sub-pathway: 7,8-dihydroneopterin triphosphate from GTP
Step 1 of 1: GTP cyclohydrolase I (EC 3.5.4.16). Genes: folE (CSC94_04485, A0A2G1QR31)
  GTP + H2O = 7,8-dihydroneopterin 3'-triphosphate + formate + H(+) [RHEA:17473]
